Aminobenzoate degradation - Microbulbifer sp. THAF38
KEGG pathway mict00627
Organism: Microbulbifer sp. THAF38 (Prokaryotes > Bacteria > other Gammaproteobacteria > Microbulbifer)
Genes are placed on KEGG's reference pathway by orthology. The organism may not use every step.
Class: Metabolism > Xenobiotics biodegradation and metabolism

Reactions:
- Phenol => 4-Hydroxybenzoate. 4-Hydroxybenzoate <=> Phenol + CO2 (R01238, EC 4.1.1.61). Catalysed by flavin prenyltransferase: FIU95_16570.
- Benzonitrile => Benzoate. Benzonitrile + 2 H2O <=> Benzoate + Ammonia (R05591, EC 3.5.5.1). Catalysed by nitrilase: FIU95_06560.
